One subsystem of Corynebacterium-Pseudopelargi (paromita98/RECONSTRUCTION-OF-GENOME-SCALE-METABOLIC-MODEL), a genome-scale metabolic model of Corynebacterium pseudopelargi: 33 reactions and 2 genes.

1. L-Glutamate:NAD+ oxidoreductase (deaminating), EC 1.4.1.3
   H2O + NAD + L-Glutamate ⇌ H+ + NH3 + NADH + 2-Oxoglutarate  (cytosol)
   Genes: NZ_CP033898_1_875746_877068
   KEGG R00243; MetaNetX MNXR100085

2. (S)-alpha-hydroxyglutarate dehydrogenase, EC 1.1.1.399
   NAD + (S)-2-Hydroxyglutarate ⇌ H+ + NADH + 2-Oxoglutarate  (cytosol)
   Genes: NZ_CP033898_1_1378960_1377437
   MetaNetX MNXR95630

3. rxn11732, EC 1.1.1.399
   NAD + 2-Hydroxyglutarate ⇌ H+ + NADH + 2-Oxoglutarate  (cytosol)
   Genes: NZ_CP033898_1_1378960_1377437
   KEGG R08198; MetaNetX MNXR111769

4. KETOGLUTREDUCT-RXN, EC 1.1.1.399
   NAD + (R)-2-Hydroxyglutarate ⇌ H+ + NADH + 2-Oxoglutarate  (cytosol)
   Genes: NZ_CP033898_1_1378960_1377437

5. (S)-3-Hydroxybutanoyl-CoA:NAD+ oxidoreductase, EC 1.1.1.35
   NAD + (S)-3-Hydroxybutyryl-CoA ⇌ H+ + NADH + Acetoacetyl-CoA  (cytosol)
   KEGG R01975; MetaNetX MNXR100541

6. Acetyl-CoA:acetyl-CoA C-acetyltransferase, EC 2.3.1.16, 2.3.1.9
   2 Acetyl-CoA ⇌ CoA + Acetoacetyl-CoA  (cytosol)
   KEGG R00238; MetaNetX MNXR95194

7. Acetoacetyl-CoA:acetate CoA-transferase, EC 2.8.3.8
   Acetate + Acetoacetyl-CoA ⇌ Acetyl-CoA + Acetoacetate  (cytosol)
   KEGG R01359; MetaNetX MNXR95193

8. butanoyl-CoA:acetyl-CoA C-butanoyltransferase, EC 2.3.1.16, 2.3.1.9
   Acetyl-CoA + Butyryl-CoA ⇌ CoA + 3-Oxohexanoyl-CoA  (cytosol)
   KEGG R01177; MetaNetX MNXR95196

9. (S)-Hydroxyhexanoyl-CoA:NAD+ oxidoreductase, EC 1.1.1.35
   NAD + (S)-Hydroxyhexanoyl-CoA ⇌ H+ + NADH + 3-Oxohexanoyl-CoA  (cytosol)
   KEGG R04748; MetaNetX MNXR100543

10. Butanoyl-CoA:acetate CoA-transferase, EC 2.8.3.8
   Acetate + Butyryl-CoA ⇌ Acetyl-CoA + Butyrate  (cytosol)
   KEGG R01179; MetaNetX MNXR106854

11. 3-hydroxy-5-oxohexanoyl-CoA:acetate CoA-transferase, EC 2.8.3.8
   H+ + Acetyl-CoA + 3-Hydroxy-5-oxohexanoate ⇌ Acetate + 3-Hydroxy-5-oxohexanoyl-CoA  (cytosol)
   KEGG R07832; MetaNetX MNXR111417

12. Acyl-CoA:acetate CoA-transferase, EC 2.8.3.8
   Acetate + Acyl-CoA → H+ + Acetyl-CoA + Alkanate  (cytosol)
   KEGG R00393; MetaNetX MNXR106511

13. Acetyl-CoA:hexanoate-CoA transferase, EC 2.8.3.8
   Acetyl-CoA + Hexanoate ⇌ Acetate + Hexanoyl-CoA  (cytosol)

14. (S)-3-Hydroxybutanoyl-CoA hydro-lyase, EC 4.2.1.150
   (S)-3-Hydroxybutyryl-CoA ⇌ H2O + Crotonyl-CoA  (cytosol)
   KEGG R03026; MetaNetX MNXR97883

15. (3R)-3-Hydroxybutanoyl-CoA hydro-lyase, EC 4.2.1.150
   (R)-3-Hydroxybutanoyl-CoA ⇌ H2O + Crotonyl-CoA  (cytosol)
   KEGG R03027; MetaNetX MNXR107898

16. rxn03874, EC 4.2.1.150
   H2O + H+ + Crotonyl-CoA ⇌ 3-Hydroxybutanoyl-CoA  (cytosol)
   KEGG R05595; MetaNetX MNXR109706

17. (S)-3-Hydroxyhexadecanoyl-CoA:NAD+ oxidoreductase, EC 1.1.1.35
   NAD + (S)-3-Hydroxyhexadecanoyl-CoA ⇌ H+ + NADH + 3-Oxopalmitoyl-CoA  (cytosol)
   KEGG R04737; MetaNetX MNXR100548

18. (S)-3-Hydroxydodecanoyl-CoA:NAD+ oxidoreductase, EC 1.1.1.35
   NAD + (S)-3-Hydroxydodecanoyl-CoA ⇌ H+ + NADH + 3-Oxododecanoyl-CoA  (cytosol)
   KEGG R04741; MetaNetX MNXR100546

19. (S)-Hydroxydecanoyl-CoA:NAD+ oxidoreductase, EC 1.1.1.35
   NAD + (S)-Hydroxydecanoyl-CoA ⇌ H+ + NADH + 3-Oxodecanoyl-CoA  (cytosol)
   KEGG R04743; MetaNetX MNXR100545

20. (S)-Hydroxyoctanoyl-CoA:NAD+ oxidoreductase, EC 1.1.1.35
   NAD + (S)-Hydroxyoctanoyl-CoA ⇌ H+ + NADH + 3-Oxooctanoyl-CoA  (cytosol)
   KEGG R04745; MetaNetX MNXR100544

21. 3alpha,7alpha,24-trihydroxy-5beta-cholestanoyl-CoA:NAD+ oxidoreductase, EC 1.1.1.35
   NAD + 3alpha,7alpha,24-Trihydroxy-5beta-cholestanoyl-CoA ⇌ H+ + NADH + 3alpha,7alpha-Dihydroxy-5beta-24-oxocholestanoyl-CoA  (cytosol)
   KEGG R04810; MetaNetX MNXR109134

22. 3alpha,7alpha,12alpha,24-tetrahydroxy-5beta-cholestanoyl-CoA:NAD+ oxidoreductase, EC 1.1.1.35
   NAD + 3alpha,7alpha,12alpha,24-Tetrahydroxy-5beta-cholestanoyl-CoA ⇌ H+ + NADH + 3alpha,7alpha,12alpha-Trihydroxy-5beta-24-oxocholestanoyl-CoA  (cytosol)
   KEGG R04812; MetaNetX MNXR109136

23. 3alpha,7alpha,12alpha,24-tetrahydroxy-5beta-cholestanoyl-CoA:NAD+ oxidoreductase, EC 1.1.1.35
   NAD + (24R,25R)-3alpha,7alpha,12alpha,24-Tetrahydroxy-5beta-cholestan-26- oyl-CoA ⇌ H+ + NADH + 3alpha,7alpha,12alpha-Trihydroxy-5beta-24-oxocholestanoyl-CoA  (cytosol)

24. (3S)-3-Hydroxyacyl-CoA:NAD+ oxidoreductase, EC 1.1.1.35
   NAD + (Hydroxymethylphenyl)succinyl-CoA ⇌ H+ + NADH + Benzoylsuccinyl-CoA  (cytosol)
   KEGG R05575; MetaNetX MNXR109693

25. (S)-3-hydroxyacyl-CoA:NAD+ oxidoreductase, EC 1.1.1.35
   H+ + NADH + 3-Oxoadipyl-CoA → NAD + (3S)-3-Hydroxyadipyl-CoA  (cytosol)
   KEGG R06941; MetaNetX MNXR100555

26. (3S)-3-Hydroxyacyl-CoA:NAD+ oxidoreductase, EC 1.1.1.35
   NAD + (S)-3-Hydroxyacyl-CoA ⇌ H+ + NADH + 3-Oxoacyl-CoA  (cytosol)
   KEGG R01778; MetaNetX MNXR100551

27. (S)-3-Hydroxytetradecanoyl-CoA:NAD+ oxidoreductase, EC 1.1.1.35
   H+ + NADH + 3-Oxotetradecanoyl-CoA → NAD + (S)-3-Hydroxytetradecanoyl-CoA  (cytosol)
   KEGG R04739; MetaNetX MNXR100547

28. rxn07680, EC 1.1.1.35
   NAD + 3-Hydroxy-OPC8-CoA ⇌ H+ + NADH + 3-Oxo-OPC8-CoA  (cytosol)
   KEGG R07890; MetaNetX MNXR111473

29. rxn07684, EC 1.1.1.35
   NAD + 3-Hydroxy-OPC6-CoA ⇌ H+ + NADH + 3-Oxo-OPC6-CoA  (cytosol)
   KEGG R07894; MetaNetX MNXR111477

30. rxn07688, EC 1.1.1.35
   NAD + 3-Hydroxy-OPC4-CoA ⇌ H+ + NADH + 3-Oxo-OPC4-CoA  (cytosol)
   KEGG R07898; MetaNetX MNXR111481

31. 3-hydroxy-5-methylhex-4-enoyl-CoA:NAD+ oxidoreductase, EC 1.1.1.35
   NAD + 3-Hydroxy-5-methylhex-4-enoyl-CoA ⇌ H+ + NADH + 5-Methyl-3-oxo-4-hexenoyl-CoA  (cytosol)
   KEGG R08094; MetaNetX MNXR111673

32. 3-hydroxyacyl-CoA dehydrogenase (3-oxooctadecanoyl-CoA), EC 1.1.1.35
   NAD + (S)-3-Hydroxyoctadecanoyl-CoA → H+ + NADH + 3-Oxostearoyl-CoA  (cytosol)

33. 3-Hydroxy-2-methylpropanoate:NAD+ oxidoreductase, EC 1.1.1.35
   NAD + (2R)-3-hydroxy-2-methylpropanoate ⇌ H+ + NADH + (2S)-2-methyl-3-oxopropanoate  (cytosol)

Genes: NZ_CP033898_1_875746_877068, NZ_CP033898_1_1378960_1377437

Subsystem: L-glutamate degradation V (via hydroxyglutarate)